MapMan bin: Cell cycle organisation > mitosis and meiosis > chromosome segregation > centromere assembly and maintenance > centromere maintenance factor (GIP)
Species: Oryza sativa Kitaake
Database: MapMan bin assignment (PLAZA 5.0)
Identifier: 13.3.2.2.2
Parent bin: Cell cycle organisation > mitosis and meiosis > chromosome segregation > centromere assembly and maintenance

Genes assigned to this bin (3):
- OsKitaake03g396200
- OsKitaake03g226300
- OsKitaake03g226400
